A KEGG organism pathway
Organism: Pigmentiphaga aceris (Prokaryotes > Bacteria > Betaproteobacteria > Pigmentiphaga)
Derived from the reference map by orthology, which does not show that the pathway is active here.

## Interactions and regulation (reference wiring, genes placed by orthology)
- Key: -> activation, -| inhibition, => induced expression, =| repressed expression, --- binding, -+- dissociation, ..> indirect effect, -/- lost interaction, ... state change.
- FXN63_08700 [iscS] -> FXN63_16940 [TST]/FXN63_24620 [TST]
- FXN63_08700 [iscS] -> FXN63_19110 [tusA]
- moaD --- moeB
- moaD -> moaE
- FXN63_08700 [iscS] -> moeB

## Genes
- FXN63_08700: IscS subfamily cysteine desulfurase [K04487; EC 2.8.1.7]
- FXN63_16940: sulfurtransferase [K01011; EC 2.8.1.1, 2.8.1.2]
- FXN63_24620: sulfurtransferase [K01011; EC 2.8.1.1, 2.8.1.2]
- FXN63_19110: sulfurtransferase TusA family protein [K04085; EC 2.8.1.-]
- mnmA (FXN63_20230): tRNA 2-thiouridine(34) synthase MnmA [K00566; EC 2.8.1.13]
- moaE (FXN63_09555): molybdopterin synthase catalytic subunit MoaE [K03635; EC 2.8.1.12]
- moaA (FXN63_02460): GTP 3',8-cyclase MoaA [K03639; EC 4.1.99.22]
- moaA (FXN63_14795): GTP 3',8-cyclase MoaA [K03639; EC 4.1.99.22]
- moaD (FXN63_09550): molybdopterin converting factor subunit 1 [K03636]
- moeB (FXN63_02645): molybdopterin-synthase adenylyltransferase MoeB [K21029; EC 2.7.7.80]
- moaC (FXN63_05650): cyclic pyranopterin monophosphate synthase MoaC [K03637; EC 4.6.1.17]
- FXN63_05625: molybdopterin adenylyltransferase [K03831; EC 2.7.7.75]
- thiS (FXN63_22235): sulfur carrier protein ThiS [K03154]

The pathway described above: Sulfur relay system - Pigmentiphaga aceris
KEGG pathway pacr04122
Class: Genetic Information Processing > Folding, sorting and degradation
